Organism: Photobacterium halotolerans. Proteins placed by automatic annotation (unreviewed entries).

Sub-pathway: glutaryl-CoA from L-lysine
Step 6 of 6: dihydrolipoyllysine-residue succinyltransferase (EC 2.3.1.61). Genes: KY46_04390 (A0A0F5VFQ4)
  N(6)-[(R)-dihydrolipoyl]-L-lysyl-[protein] + succinyl-CoA = N(6)-[(R)-S(8)-succinyldihydrolipoyl]-L-lysyl-[protein] + CoA [RHEA:15213]

Pathway: L-lysine degradation via saccharopine pathway (amino-acid degradation) in Photobacterium halotolerans.
